Organism: Malus domestica
Source: MapMan bin assignment (PLAZA 5.0)

Component ARP4 (2):
MD03G1252000, MD11G1273400

Component YAF9 (4):
MD10G1061200, MD02G1133500, MD02G1133700, MD15G1246700

Recruitment factor component SWC4 (2):
MD01G1004200, MD15G1342700

MapMan bin: Chromatin organisation > nucleosome remodeling > SWR1 chromatin remodeling complex > SWR1/NuA4-complexes shared module
Identifier: 12.4.4.7
Parent bin: Chromatin organisation > nucleosome remodeling > SWR1 chromatin remodeling complex
Child terms with annotated genes: Chromatin organisation > nucleosome remodeling > SWR1 chromatin remodeling complex > SWR1/NuA4-complexes shared module > component ARP4 (2); Chromatin organisation > nucleosome remodeling > SWR1 chromatin remodeling complex > SWR1/NuA4-complexes shared module > component YAF9 (4); Chromatin organisation > nucleosome remodeling > SWR1 chromatin remodeling complex > SWR1/NuA4-complexes shared module > recruitment factor component SWC4 (2)
